KBase model GCF_001274535.1: Purine metabolism
Organism: Leptotrichia sp. oral taxon 212
52 reactions and 35 genes.
The model file names no subsystems; reactions are grouped by the subsystem or pathway that their identifiers have in BiGG, VMH, KEGG or MetaCyc, so a group may be only a fragment of its pathway.

1. ATP:AMP phosphotransferase, EC 2.7.4.3
   ATP + AMP + H+ <=> 2 ADP  (cytosol)
   Genes: AMK43_RS01230

2. 1-(5-Phospho-D-ribosyl)-5-amino-4-imidazolecarboxylate carboxy-lyase, EC 4.1.1.21
   H+ + 5'-Phosphoribosyl-4-carboxy-5-aminoimidazole => CO2 + AIR  (cytosol)
   Genes: AMK43_RS06570 or AMK43_RS06570

3. 2-(Formamido)-N1-(5-phosphoribosyl)acetamidine cyclo-ligase (ADP-forming), EC 6.3.3.1
   ATP + 5'-Phosphoribosylformylglycinamidine <=> ADP + Phosphate + H+ + AIR  (cytosol)
   Genes: AMK43_RS06550

4. 2'-Deoxyguanosine 5'-monophosphate phosphohydrolase, EC 3.1.3.5
   H2O + dGMP => Phosphate + Deoxyguanosine  (cytosol)
   Genes: AMK43_RS10635

5. dGTP triphosphohydrolase, EC 3.1.5.1
   H2O + dGTP <=> Deoxyguanosine + Triphosphate  (cytosol)
   Genes: AMK43_RS05585

6. Deoxyguanosine:orthophosphate ribosyltransferase, EC 2.4.2.1, 2.4.2.4
   Phosphate + Deoxyguanosine <=> Guanine + deoxyribose-1-phosphate  (cytosol)
   Genes: AMK43_RS07225

7. guanosine:phosphate alpha-D-ribosyltransferase, EC 2.4.2.1, 2.4.2.15
   Phosphate + Guanosine <=> Guanine + Ribose 1-phosphate  (cytosol)
   Genes: AMK43_RS07225

8. GMP:diphosphate 5-phospho-alpha-D-ribosyltransferase, EC 2.4.2.22, 2.4.2.7, 2.4.2.8
   PRPP + Guanine => PPi + H+ + GMP  (cytosol)
   Genes: AMK43_RS07545 and AMK43_RS06750

9. Guanosine 5'-monophosphate phosphohydrolase, EC 3.1.3.5
   H2O + GMP => Phosphate + Guanosine  (cytosol)
   Genes: AMK43_RS10635

10. Guanosine ribohydrolase, EC 3.2.2.1, 3.2.2.8
   H2O + Guanosine <=> D-Ribose + Guanine  (cytosol)
   Genes: AMK43_RS06430 and AMK43_RS06390

11. Adenosine ribohydrolase, EC 3.2.2.1, 3.2.2.7, 3.2.2.8
   H2O + Adenosine <=> D-Ribose + Adenine  (cytosol)
   Genes: AMK43_RS06430 and AMK43_RS06390

12. Xanthosine ribohydrolase, EC 3.2.2.1, 3.2.2.8
   H2O + Xanthosine <=> D-Ribose + XAN  (cytosol)
   Genes: AMK43_RS06430 and AMK43_RS06390

13. Inosine ribohydrolase, EC 3.2.2.1, 3.2.2.2, 3.2.2.8
   H2O + Inosine <=> D-Ribose + HYXN  (cytosol)
   Genes: AMK43_RS06430 and AMK43_RS06390

14. IMP:diphosphate phospho-D-ribosyltransferase, EC 2.4.2.8
   PRPP + HYXN => PPi + H+ + IMP  (cytosol)
   Genes: AMK43_RS07545 and AMK43_RS06750

15. IMP:L-aspartate ligase (GDP-forming), EC 6.3.4.4
   GTP + L-Aspartate + IMP => Phosphate + GDP + 2 H+ + Adenylosuccinate  (cytosol)
   Genes: AMK43_RS07540

16. N6-(1,2-dicarboxyethyl)AMP AMP-lyase (fumarate-forming), EC 4.3.2.2
   Adenylosuccinate <=> AMP + Fumarate  (cytosol)
   Genes: AMK43_RS07530

17. 1-(5'-Phosphoribosyl)-5-amino-4-(N-succinocarboxamide)-imidazole AMP-lyase, EC 4.3.2.2
   SAICAR <=> H+ + Fumarate + AICAR  (cytosol)
   Genes: AMK43_RS07530

18. 10-Formyltetrahydrofolate:5'-phosphoribosyl-5-amino-4-imidazolecarboxamide formyltransferase, EC 2.1.2.3
   10-Formyltetrahydrofolate + AICAR <=> Tetrahydrofolate + FAICAR  (cytosol)
   Genes: AMK43_RS06540

19. 10-Formyltetrahydrofolate:5'-phosphoribosylglycinamide formyltransferase, EC 2.1.2.2
   10-Formyltetrahydrofolate + GAR <=> H+ + Tetrahydrofolate + N-Formyl-GAR  (cytosol)
   Genes: AMK43_RS06545

20. 5'-Phosphoribosylformylglycinamide:L-glutamine amido-ligase (ADP-forming), EC 6.3.5.3
   H2O + ATP + L-Glutamine + N-Formyl-GAR => ADP + Phosphate + L-Glutamate + H+ + 5'-Phosphoribosylformylglycinamidine  (cytosol)
   Genes: AMK43_RS06575

21. IMP 1,2-hydrolase (decyclizing), EC 2.1.2.3, 3.5.4.10
   H2O + IMP <=> FAICAR  (cytosol)
   Genes: AMK43_RS06540

22. Inosine 5'-monophosphate phosphohydrolase, EC 3.1.3.5, 3.1.3.99
   H2O + IMP => Phosphate + Inosine  (cytosol)
   Genes: AMK43_RS10635

23. inosine:phosphate alpha-D-ribosyltransferase, EC 2.4.2.1, 2.4.2.15
   Phosphate + Inosine <=> HYXN + Ribose 1-phosphate  (cytosol)
   Genes: AMK43_RS07225

24. hypoxanthine:NAD+ oxidoreductase, EC 1.17.1.4
   H2O + NAD + HYXN <=> NADH + H+ + XAN  (cytosol)
   Genes: AMK43_RS04745 or AMK43_RS04745

25. xanthine:NAD+ oxidoreductase, EC 1.1.1.204, 1.17.1.4
   H2O + NAD + XAN => NADH + H+ + Urate  (cytosol)
   Genes: AMK43_RS04745

26. XMP:pyrophosphate phosphoribosyltransferase, EC 2.4.2.22, 2.4.2.8
   PRPP + XAN => PPi + H+ + XMP  (cytosol)
   Genes: (AMK43_RS07545 and AMK43_RS06750) or AMK43_RS01475

27. Xanthosine-5'-phosphate:L-glutamine amido-ligase (AMP-forming), EC 6.3.5.2
   H2O + ATP + L-Glutamine + XMP => PPi + AMP + L-Glutamate + 3 H+ + GMP  (cytosol)
   Genes: AMK43_RS10930

28. ATP:GMP phosphotransferase, EC 2.7.4.8
   ATP + H+ + GMP <=> ADP + GDP  (cytosol)
   Genes: AMK43_RS03265

29. Xanthosine 5'-phosphate phosphohydrolase, EC 3.1.3.5
   H2O + XMP => Phosphate + Xanthosine  (cytosol)
   Genes: AMK43_RS10635

30. Xanthosine:orthophosphate ribosyltransferase, EC 2.4.2.-, 2.4.2.1
   Phosphate + Xanthosine <=> XAN + Ribose 1-phosphate  (cytosol)
   Genes: AMK43_RS07225

31. Adenosine:phosphate alpha-D-ribosyltransferase, EC 2.4.2.1
   Phosphate + Adenosine <=> Adenine + Ribose 1-phosphate  (cytosol)
   Genes: AMK43_RS07225

32. AMP:diphosphate phospho-D-ribosyltransferase, EC 2.4.2.7, 2.4.2.8
   PRPP + Adenine => PPi + AMP + H+  (cytosol)
   Genes: AMK43_RS09865

33. Deoxyadenosine:orthophosphate ribosyltransferase, EC 2.4.2.1
   Phosphate + Deoxyadenosine <=> Adenine + deoxyribose-1-phosphate  (cytosol)
   Genes: AMK43_RS07225

34. Deoxyinosine:orthophosphate ribosyltransferase, EC 2.4.2.1, 2.4.2.4
   Phosphate + Deoxyinosine <=> HYXN + deoxyribose-1-phosphate  (cytosol)
   Genes: AMK43_RS07225

35. IMP:NAD+ oxidoreductase, EC 1.1.1.205
   H2O + NAD + IMP <=> NADH + H+ + XMP  (cytosol)
   Genes: AMK43_RS08145

36. 2'-Deoxyguanosine 5'-triphosphate:oxydized-thioredoxin 2'-oxidoreductase, EC 1.17.4.2
   GTP + trdrd => H2O + dGTP + trdox  (cytosol)
   Genes: AMK43_RS10895

37. rxn04457
   5-Hydroxy-2-oxo-4-ureido-2,5-dihydro-1H-imidazole-5-carboxylate => CO2 + (R)-Allantoin  (cytosol)

38. 5-phosphoribosylamine:diphosphate phospho-alpha-D-ribosyltransferase (glutamate-amidating), EC 2.4.2.14
   H2O + L-Glutamine + PRPP => PPi + L-Glutamate + H+ + 5-Phosphoribosylamine  (cytosol)
   Genes: AMK43_RS06555 and AMK43_RS06560

39. 5-Phospho-D-ribosylamine:glycine ligase (ADP-forming), EC 6.3.4.13
   ATP + Glycine + 5-Phosphoribosylamine => ADP + Phosphate + H+ + GAR  (cytosol)
   Genes: AMK43_RS06510

40. Adenosine 5'-monophosphate phosphohydrolase, EC 3.1.3.5
   H2O + AMP => Phosphate + Adenosine  (cytosol)
   Genes: AMK43_RS10635

41. ATP:(d)GMP phosphotransferase, EC 2.7.4.12, 2.7.4.8
   ATP + H+ + dGMP <=> ADP + dGDP  (cytosol)
   Genes: AMK43_RS03265

42. 1-(5-Phosphoribosyl)-5-amino-4-carboxyimidazole:L-aspartate ligase (ADP-forming), EC 6.3.2.6
   ATP + L-Aspartate + 5'-Phosphoribosyl-4-carboxy-5-aminoimidazole => ADP + Phosphate + H+ + SAICAR  (cytosol)
   Genes: AMK43_RS06565

43. ADPribose ribophosphohydrolase, EC 3.6.1.-, 3.6.1.13, 3.6.1.21
   H2O + ADPribose => AMP + 2 H+ + ribose-5-phosphate  (cytosol)
   Genes: AMK43_RS07240 and AMK43_RS05085

44. 2'-Deoxyadenosine 5'-diphosphate:oxidized-thioredoxin 2'-oxidoreductase, EC 1.17.4.1
   ADP + trdrd => H2O + dADP + trdox  (cytosol)
   Genes: AMK43_RS06260 and AMK43_RS06295 and AMK43_RS06300

45. ATP:dAMP phosphotransferase, EC 2.7.4.11, 2.7.4.3
   ATP + H+ + dAMP <=> ADP + dADP  (cytosol)
   Genes: AMK43_RS01230

46. ATP:GTP 3'-diphosphotransferase, EC 2.7.6.5
   ATP + GTP <=> AMP + 2 H+ + Guanosine 5'-triphosphate,3'-diphosphate  (cytosol)
   Genes: AMK43_RS09860 and AMK43_RS06710

47. 2',3'-Cyclic AMP 3'-nucleotidohydrolase, EC 3.1.4.16
   H2O + 2',3'-Cyclic AMP => H+ + 3'-AMP  (cytosol)
   Genes: AMK43_RS08795

48. 2',3'-Cyclic GMP 3'-nucleotidohydrolase, EC 3.1.4.16
   H2O + 2',3'-Cyclic GMP => H+ + Gp  (cytosol)
   Genes: AMK43_RS08795

49. 2'-Deoxyadenosine 5'-monophosphate phosphohydrolase, EC 3.1.3.5
   H2O + dAMP => Phosphate + Deoxyadenosine  (cytosol)
   Genes: AMK43_RS10635

50. 2'-Deoxyguanosine 5'-diphosphate:oxidized-thioredoxin 2'-oxidoreductase, EC 1.17.4.1
   GDP + trdrd => H2O + dGDP + trdox  (cytosol)
   Genes: AMK43_RS06260 and AMK43_RS06295 and AMK43_RS06300

51. ATP:carbamate phosphotransferase, EC 2.7.2.2
   ATP + CO2 + NH3 <=> ADP + 2 H+ + Carbamoylphosphate  (cytosol)
   Genes: AMK43_RS05965

52. 2'-Deoxyadenosine 5'-triphosphate:oxydized-thioredoxin 2'-oxidoreductase, EC 1.17.4.2
   ATP + trdrd => H2O + dATP + trdox  (cytosol)
   Genes: AMK43_RS10895